Organism: Seonamhaeicola maritimus. Proteins placed by automatic annotation (unreviewed entries).

Other members. Genes: fahA (FUA22_06310, A0A5C7GLT0)

Pathway: L-phenylalanine degradation (amino-acid degradation) in Seonamhaeicola maritimus.
